# Protein biosynthesis > ribosome biogenesis > large ribosomal subunit (LSU) > LSU processome > 60S ribosomal subunit cytoplasmic maturation

Organism: Solanum lycopersicum
Source: MapMan bin assignment (PLAZA 5.0)

Protein biosynthesis > ribosome biogenesis > large ribosomal subunit (LSU) > LSU processome > 60S ribosomal subunit cytoplasmic maturation > ribosome assembly GTPase (LSG1) (1):
- LOC101261781 (GTPase LSG1-2)

Protein biosynthesis > ribosome biogenesis > large ribosomal subunit (LSU) > LSU processome > 60S ribosomal subunit cytoplasmic maturation > maturation factor (REIL) (2):
LOC101267254, LOC101255281

Protein biosynthesis > ribosome biogenesis > large ribosomal subunit (LSU) > LSU processome > 60S ribosomal subunit cytoplasmic maturation > elongation-factor-like regulatory GTPase (Efl1) (1):
- LOC101258526 (uncharacterized LOC101258526)

Protein biosynthesis > ribosome biogenesis > large ribosomal subunit (LSU) > LSU processome > 60S ribosomal subunit cytoplasmic maturation > maturation factor (Sdo1) (1):
- LOC101258649 (uncharacterized LOC101258649)

Protein biosynthesis > ribosome biogenesis > large ribosomal subunit (LSU) > LSU processome > 60S ribosomal subunit cytoplasmic maturation > maturation factor (OLI2) (2):
- LOC101247282 (26S rRNA (cytosine-C(5))-methyltransferase NOP2B-like)
- LOC101256604 (26S rRNA (cytosine-C(5))-methyltransferase NOP2B)

Protein biosynthesis > ribosome biogenesis > large ribosomal subunit (LSU) > LSU processome > 60S ribosomal subunit cytoplasmic maturation > maturation factor (GDP1) (1):
- LOC101246077 (G-patch domain-containing protein 1)

Protein biosynthesis > ribosome biogenesis > large ribosomal subunit (LSU) > LSU processome > 60S ribosomal subunit cytoplasmic maturation > ribosome assembly factor (eIF6) (3):
EIF6, LOC101255078, LOC101268743

Identifier: 17.1.2.2.3
Parent bin: Protein biosynthesis > ribosome biogenesis > large ribosomal subunit (LSU) > LSU processome
Child terms with annotated genes: Protein biosynthesis > ribosome biogenesis > large ribosomal subunit (LSU) > LSU processome > 60S ribosomal subunit cytoplasmic maturation > ribosome assembly GTPase (LSG1) (1); Protein biosynthesis > ribosome biogenesis > large ribosomal subunit (LSU) > LSU processome > 60S ribosomal subunit cytoplasmic maturation > maturation factor (REIL) (2); Protein biosynthesis > ribosome biogenesis > large ribosomal subunit (LSU) > LSU processome > 60S ribosomal subunit cytoplasmic maturation > elongation-factor-like regulatory GTPase (Efl1) (1); Protein biosynthesis > ribosome biogenesis > large ribosomal subunit (LSU) > LSU processome > 60S ribosomal subunit cytoplasmic maturation > maturation factor (Sdo1) (1); Protein biosynthesis > ribosome biogenesis > large ribosomal subunit (LSU) > LSU processome > 60S ribosomal subunit cytoplasmic maturation > maturation factor (OLI2) (2); Protein biosynthesis > ribosome biogenesis > large ribosomal subunit (LSU) > LSU processome > 60S ribosomal subunit cytoplasmic maturation > maturation factor (GDP1) (1); Protein biosynthesis > ribosome biogenesis > large ribosomal subunit (LSU) > LSU processome > 60S ribosomal subunit cytoplasmic maturation > ribosome assembly factor (eIF6) (3)
